EMBL GEMs Neisseria animaloris DSM 21642: Transport, Outer Membrane Porin
Organism: Neisseria animaloris DSM 21642
89 reactions and 3 genes.
The model file names no subsystems; reactions are grouped by the subsystem or pathway that their identifiers have in BiGG, VMH, KEGG or MetaCyc, so a group may be only a fragment of its pathway.

1. (R)-Propane-1,2-diol transport via diffusion (extracellular to periplasm)
   (R)-Propane-1,2-diol [extracellular space] ⇌ (R)-Propane-1,2-diol [periplasm]

2. D Glycerate 2 phosphate transport via diffusion extracellular to periplasm
   D-Glycerate 2-phosphate [extracellular space] ⇌ D-Glycerate 2-phosphate [periplasm]

3. 3 Phospho D glycerate transport via diffusion extracellular to periplasm
   3-Phospho-D-glycerate [extracellular space] ⇌ 3-Phospho-D-glycerate [periplasm]

4. Acetoacetate transport via diffusion (extracellular to periplasm)
   Acetoacetate [extracellular space] ⇌ Acetoacetate [periplasm]

5. N-acetyl-D-galactosamine 1-phosphate transport via diffusion (extracellular to periplasm)
   N-Acetyl-D-galactosamine 1-phosphate [extracellular space] ⇌ N-Acetyl-D-galactosamine 1-phosphate [periplasm]

6. N-acetyl-D-glucosamine 1-phosphate transport via diffusion (extracellular to periplasm)
   N-Acetyl-D-glucosamine 1-phosphate [extracellular space] ⇌ N-Acetyl-D-glucosamine 1-phosphate [periplasm]

7. Acetate transport via diffusion (extracellular to periplasm)
   Acetate [extracellular space] ⇌ Acetate [periplasm]
   Genes: WP_085390935.1

8. Adenine transport via diffusion (extracellular to periplasm)
   Adenine [extracellular space] ⇌ Adenine [periplasm]

9. L-alanine transport via diffusion (extracellular to periplasm)
   L-Alanine [extracellular space] ⇌ L-Alanine [periplasm]

10. Allantoin transport via diffusion (extracellular to periplasm)
   Allantoin [extracellular space] ⇌ Allantoin [periplasm]

11. AMP transport via diffusion (extracellular to periplasm)
   AMP [extracellular space] ⇌ AMP [periplasm]

12. L-aspartate transport via diffusion (extracellular to periplasm)
   L-Aspartate [extracellular space] ⇌ L-Aspartate [periplasm]

13. Butyrate transport via diffusion (extracellular to periplasm)
   Butyrate (n-C4:0) [extracellular space] ⇌ Butyrate (n-C4:0) [periplasm]
   Genes: WP_085390935.1

14. Calcium (Ca+2) transport via diffusion (extracellular to periplasm), EC 3.6.3.8
   Calcium [extracellular space] ⇌ Calcium [periplasm]
   Genes: WP_085390935.1

15. Cadmium (Cd+2) transport via diffusion (extracellular to periplasm)
   Cadmium [extracellular space] ⇌ Cadmium [periplasm]
   Genes: WP_085390935.1

16. Choline transport via diffusion (extracellular to periplasm)
   Choline [extracellular space] ⇌ Choline [periplasm]

17. Chloride (Cl-1) transport via diffusion (extracellular to periplasm)
   Chloride [extracellular space] ⇌ Chloride [periplasm]
   Genes: WP_085390935.1

18. CMP transport via diffusion (extracellular to periplasm)
   CMP [extracellular space] ⇌ CMP [periplasm]

19. CO2 transport via diffusion (extracellular to periplasm)
   CO2 [extracellular space] ⇌ CO2 [periplasm]
   Genes: WP_085390935.1

20. Cobalt (Co+2) transport via diffusion (extracellular to periplasm)
   Co2+ [extracellular space] ⇌ Co2+ [periplasm]
   Genes: WP_085390935.1

21. Copper (Cu+2) transport via diffusion (extracellular to periplasm)
   Cu2+ [extracellular space] ⇌ Cu2+ [periplasm]
   Genes: WP_085390935.1

22. L-cysteine transport via diffusion (extracellular to periplasm)
   L-Cysteine [extracellular space] ⇌ L-Cysteine [periplasm]

23. DAMP transport via diffusion (extracellular to periplasm)
   DAMP [extracellular space] ⇌ DAMP [periplasm]

24. Decanoate transport via diffusion (extracellular to periplasm)
   Decanoate (n-C10:0) [extracellular space] ⇌ Decanoate (n-C10:0) [periplasm]

25. DCMP transport via diffusion (extracellular to periplasm)
   DCMP [extracellular space] ⇌ DCMP [periplasm]

26. DGMP transport via diffusion (extracellular to periplasm)
   DGMP [extracellular space] ⇌ DGMP [periplasm]

27. Deoxyguanosine transport via diffusion (extracellular to periplasm)
   Deoxyguanosine [extracellular space] ⇌ Deoxyguanosine [periplasm]

28. DIMP transport via diffusion (extracellular to periplasm)
   DIMP [extracellular space] ⇌ DIMP [periplasm]

29. Deoxyinosine transport via diffusion (extracellular to periplasm)
   Deoxyinosine [extracellular space] ⇌ Deoxyinosine [periplasm]

30. DTMP transport via diffusion (extracellular to periplasm)
   DTMP [extracellular space] ⇌ DTMP [periplasm]

31. DUMP transport via diffusion (extracellular to periplasm)
   DUMP [extracellular space] ⇌ DUMP [periplasm]

32. Ethanol transport via diffusion (extracellular to periplasm)
   Ethanol [extracellular space] ⇌ Ethanol [periplasm]
   Genes: WP_085390935.1

33. Fructose 6-phosphate transport via diffusion (extracellular to periplasm)
   D-Fructose 6-phosphate [extracellular space] ⇌ D-Fructose 6-phosphate [periplasm]

34. Iron (II) transport via diffusion (extracellular to periplasm)
   Fe2+ [extracellular space] ⇌ Fe2+ [periplasm]
   Genes: WP_085390935.1

35. Iron (III) transport via diffusion (extracellular to periplasm)
   Fe3+ [extracellular space] ⇌ Fe3+ [periplasm]
   Genes: WP_085390935.1

36. Formate transport via diffusion (extracellular to periplasm)
   Formate [extracellular space] ⇌ Formate [periplasm]
   Genes: WP_085390935.1

37. D-fructose transport via diffusion (extracellular to periplasm)
   D-Fructose [extracellular space] ⇌ D-Fructose [periplasm]

38. Fumarate transport via diffusion (extracellular to periplasm)
   Fumarate [extracellular space] ⇌ Fumarate [periplasm]

39. Glucose 6-phosphate transport via diffusion (extracellular to periplasm)
   D-Glucose 6-phosphate [extracellular space] ⇌ D-Glucose 6-phosphate [periplasm]

40. D-galactose 1-phosphate transport via diffusion (extracellular to periplasm)
   Alpha-D-Galactose 1-phosphate [extracellular space] ⇌ Alpha-D-Galactose 1-phosphate [periplasm]

41. D-glucosamine 6-phosphate transport via diffusion (extracellular to periplasm)
   D-Glucosamine 6-phosphate [extracellular space] ⇌ D-Glucosamine 6-phosphate [periplasm]

42. D-glucuronate 1-phosphate transport via diffusion (extracellular to periplasm)
   D-Glucuronate 1-phosphate [extracellular space] ⇌ D-Glucuronate 1-phosphate [periplasm]

43. D-glucuronat transport via diffusion (extracellular to periplasm)
   D-Glucuronate [extracellular space] ⇌ D-Glucuronate [periplasm]
   Genes: WP_085390935.1

44. L-glutamate transport via diffusion (extracellular to periplasm)
   L-Glutamate [extracellular space] ⇌ L-Glutamate [periplasm]

45. Glycine betaine transport via diffusion (extracellular to periplasm)
   Glycine betaine [extracellular space] ⇌ Glycine betaine [periplasm]

46. Glycerol transport via diffusion (extracellular to periplasm)
   Glycerol [extracellular space] ⇌ Glycerol [periplasm]
   Genes: WP_085390935.1

47. Glycine transport via diffusion (extracellular to periplasm)
   Glycine [extracellular space] ⇌ Glycine [periplasm]

48. GMP transport via diffusion (extracellular to periplasm)
   GMP [extracellular space] ⇌ GMP [periplasm]

49. H2O transport via diffusion (extracellular to periplasm)
   H2O [extracellular space] ⇌ H2O [periplasm]
   Genes: WP_085390935.1 or WP_085390943.1 or WP_085390996.1 (can also be spontaneous)

50. Hydrogen transport via diffusion (extracellular to periplasm)
   H2 [extracellular space] ⇌ H2 [periplasm]
   Genes: WP_085390935.1

51. Proton transport via diffusion (extracellular to periplasm)
   H+ [extracellular space] ⇌ H+ [periplasm]
   Genes: WP_085390935.1

52. Hypoxanthine transport via diffusion (extracellular to periplasm)
   Hypoxanthine [extracellular space] ⇌ Hypoxanthine [periplasm]
   Genes: WP_085390935.1

53. L-isoleucine transport via diffusion (extracellular to periplasm)
   L-Isoleucine [extracellular space] ⇌ L-Isoleucine [periplasm]
   Genes: WP_085390935.1

54. IMP transport via diffusion (extracellular to periplasm)
   IMP [extracellular space] ⇌ IMP [periplasm]

55. Potassium transport via diffusion (extracellular to periplasm)
   Potassium [extracellular space] ⇌ Potassium [periplasm]
   Genes: WP_085390935.1

56. L-leucine transport via diffusion (extracellular to periplasm)
   L-Leucine [extracellular space] ⇌ L-Leucine [periplasm]
   Genes: WP_085390935.1

57. L-lysine transport via diffusion (extracellular to periplasm)
   L-Lysine [extracellular space] ⇌ L-Lysine [periplasm]
   Genes: WP_085390935.1

58. Mannose 6-phosphate transport via diffusion (extracellular to periplasm)
   D-Mannose 6-phosphate [extracellular space] ⇌ D-Mannose 6-phosphate [periplasm]

59. Methanol transport via diffusion (extracellular to periplasm)
   Methanol [extracellular space] ⇌ Methanol [periplasm]
   Genes: WP_085390935.1

60. Magnesium (Mg+2) transport via diffusion (extracellular to periplasm)
   Magnesium [extracellular space] ⇌ Magnesium [periplasm]
   Genes: WP_085390935.1

61. Manganese (Mn+2) transport via diffusion (extracellular to periplasm)
   Mn2+ [extracellular space] ⇌ Mn2+ [periplasm]
   Genes: WP_085390935.1

62. Molybdate transport via diffusion (extracellular to periplasm)
   Molybdate [extracellular space] ⇌ Molybdate [periplasm]
   Genes: WP_085390935.1

63. Nitrious oxide transport via diffusion (extracellular to periplasm)
   Nitrous oxide [extracellular space] ⇌ Nitrous oxide [periplasm]

64. Sodium transport via diffusion (extracellular to periplasm)
   Sodium [extracellular space] ⇌ Sodium [periplasm]
   Genes: WP_085390935.1

65. Ammonia transport via diffusion (extracellular to periplasm)
   Ammonium [extracellular space] ⇌ Ammonium [periplasm]
   Genes: WP_085390935.1 (can also be spontaneous)

66. Nickel transport via diffusion (extracellular to periplasm)
   Nickel [extracellular space] ⇌ Nickel [periplasm]
   Genes: WP_085390935.1

67. Nitrite transport via diffusion (extracellular to periplasm)
   Nitrite [extracellular space] ⇌ Nitrite [periplasm]
   Genes: WP_085390935.1

68. Nitrate transport via diffusion (extracellular to periplasm)
   Nitrate [extracellular space] ⇌ Nitrate [periplasm]
   Genes: WP_085390935.1

69. Octanoate transport via diffusion (extracellular to periplasm)
   Octanoate (n-C8:0) [extracellular space] ⇌ Octanoate (n-C8:0) [periplasm]

70. Phosphoenolpyruvate transport via diffusion extracellular to periplasm
   Phosphoenolpyruvate [extracellular space] ⇌ Phosphoenolpyruvate [periplasm]

71. Phosphate transport via diffusion (extracellular to periplasm)
   Phosphate [extracellular space] ⇌ Phosphate [periplasm]
   Genes: WP_085390935.1

72. Propionate transport via diffusion
   Propionate (n-C3:0) [extracellular space] ⇌ Propionate (n-C3:0) [periplasm]
   Genes: WP_085390935.1

73. L-Prolinylglycine transport via diffusion (extracellular to periplasm)
   L-Prolinylglycine [extracellular space] ⇌ L-Prolinylglycine [periplasm]

74. Pyruvate transport via diffusion (extracellular to periplasm)
   Pyruvate [extracellular space] ⇌ Pyruvate [periplasm]
   Genes: WP_085390935.1

75. Sulfite transport via diffusion (extracellular to periplasm)
   Sulfite [extracellular space] ⇌ Sulfite [periplasm]
   Genes: WP_085390935.1

76. Sulfate transport via diffusion (extracellular to periplasm)
   Sulfate [extracellular space] ⇌ Sulfate [periplasm]
   Genes: WP_085390935.1

77. Spermidine transport via diffusion (extracellular to periplasm)
   Spermidine [extracellular space] ⇌ Spermidine [periplasm]

78. Thymidine transport via diffusion (extracellular to periplasm)
   Thymidine [extracellular space] ⇌ Thymidine [periplasm]

79. L-tryptophan transport via diffusion (extracellular to periplasm)
   L-Tryptophan [extracellular space] ⇌ L-Tryptophan [periplasm]

80. Thiosulfate transport via diffusion (extracellular to periplasm)
   Thiosulfate [extracellular space] ⇌ Thiosulfate [periplasm]
   Genes: WP_085390935.1

81. UDP-N-acetyl-D-glucosamine transport via diffusion (extracellular to periplasm)
   UDP-N-acetyl-D-glucosamine [extracellular space] ⇌ UDP-N-acetyl-D-glucosamine [periplasm]

82. UDP-N-acetyl-D-galactosamine transport via diffusion (extracellular to periplasm)
   UDP-N-acetyl-D-galactosamine [extracellular space] ⇌ UDP-N-acetyl-D-galactosamine [periplasm]

83. UDPgalactose transport via diffusion (extracellular to periplasm)
   UDPgalactose [extracellular space] ⇌ UDPgalactose [periplasm]

84. UDP-D-glucuronate transport via diffusion (extracellular to periplasm)
   UDP-D-glucuronate [extracellular space] ⇌ UDP-D-glucuronate [periplasm]

85. UDPglucose transport via diffusion (extracellular to periplasm)
   UDPglucose [extracellular space] ⇌ UDPglucose [periplasm]

86. L-valine transport via diffusion (extracellular to periplasm)
   L-Valine [extracellular space] ⇌ L-Valine [periplasm]
   Genes: WP_085390935.1

87. XMP transport via diffusion (extracellular to periplasm)
   Xanthosine 5'-phosphate [extracellular space] ⇌ Xanthosine 5'-phosphate [periplasm]

88. Xanthosine transport via diffusion (extracellular to periplasm)
   Xanthosine [extracellular space] ⇌ Xanthosine [periplasm]

89. Zinc (Zn+2) transport via diffusion (extracellular to periplasm)
   Zinc [extracellular space] ⇌ Zinc [periplasm]
   Genes: WP_085390935.1

Genes: WP_085390935.1, WP_085390943.1, WP_085390996.1